Glycolysis in Candidatus Rhabdochlamydia porcellionis 15C

Genome GCF_015356815.2 (Chlamydiota); 10 of 18 orthologous groups present.

- Glk, Glucokinase (COG0837; EC 2.7.1.2): RHAB15C_RS07040 (WP_194845830.1, 325 aa)
  D-glucose + ATP = D-glucose 6-phosphate + ADP + H(+)
- Pgi, Glucose-6-phosphate isomerase (COG0166; EC 5.3.1.9): RHAB15C_RS03460 (WP_194845634.1, 531 aa)
  alpha-D-glucose 6-phosphate = beta-D-fructose 6-phosphate
- PfkA, 6-phosphofructokinase, ATP- or PPi-dependent (COG0205; EC 2.7.1.11;EC 2.7.1.90): RHAB15C_RS03690 (WP_194844678.1, 533 aa)
  beta-D-fructose 6-phosphate + ATP = beta-D-fructose 1,6-bisphosphate + ADP + H(+); beta-D-fructose 6-phosphate + diphosphate = beta-D-fructose 1,6-bisphosphate + phosphate + H(+)
- FbaB, Fructose bisphosphate aldolase, class IA (COG1830; EC 4.1.2.13): RHAB15C_RS03765 (WP_194844664.1, 351 aa)
  beta-D-fructose 1,6-bisphosphate = D-glyceraldehyde 3-phosphate + dihydroxyacetone phosphate
- TpiA, Triosephosphate isomerase (COG0149; EC 5.3.1.1): RHAB15C_RS03165 (WP_194845688.1, 249 aa)
  D-glyceraldehyde 3-phosphate = dihydroxyacetone phosphate
- GapA, Glyceraldehyde-3-phosphate dehydrogenase (COG0057; EC 1.2.1.12): RHAB15C_RS01040 (WP_194845542.1, 337 aa)
  D-glyceraldehyde 3-phosphate + phosphate + NAD(+) = (2R)-3-phospho-glyceroyl phosphate + NADH + H(+)
- Pgk, 3-phosphoglycerate kinase (COG0126; EC 2.7.2.3): RHAB15C_RS00630 (WP_194845930.1, 399 aa)
  (2R)-3-phosphoglycerate + ATP = (2R)-3-phospho-glyceroyl phosphate + ADP
- GpmA, Phosphoglycerate mutase, BPG-dependent (COG0588; EC 5.4.2.11): RHAB15C_RS06120 (WP_194845216.1, 233 aa)
  (2R)-2-phosphoglycerate = (2R)-3-phosphoglycerate
- Eno, Enolase (COG0148; EC 4.2.1.11): RHAB15C_RS06770 (WP_194844644.1, 427 aa)
  (2R)-2-phosphoglycerate = phosphoenolpyruvate + H2O
- PykF, Pyruvate kinase (COG0469; EC 2.7.1.40): RHAB15C_RS02650 (WP_194845778.1, 480 aa)
  pyruvate + ATP = phosphoenolpyruvate + ADP + H(+)
Not found in this genome: Hxk (COG5026), OxdD (COG2140), RbsK (COG0524), Pfk2 (COG4809), Fba (COG0191), Fba1 (COG3588), GpmI (COG0696), ApgM (COG3635)
